Afu_draft (panAsp-GEM): Transport (part 1 of 2)
Organism: Aspergillus fumigatus
398 reactions and 2 genes.
The model file names no subsystems; reactions are grouped by the subsystem or pathway that their identifiers have in BiGG, VMH, KEGG or MetaCyc, so a group may be only a fragment of its pathway.

- 1-Acyl-sn-glycero-3-phosphoethanolamine [endoplasmic_reticulum] [endoplasmic_reticulum] ⇌ 1-Acyl-sn-glycero-3-phosphoethanolamine [lipid_particle] [lipid_particle]. 1-Acyl-sn-glycero-3-phosphoethanolamine transport, no gene assigned.
- Phosphatidylethanolamine [endoplasmic_reticulum] [endoplasmic_reticulum] ⇌ Phosphatidylethanolamine [lipid_particle] [lipid_particle]. Phosphatidylethanolamine transport, no gene assigned.
- UTP [cytoplasm] + UMP [mitochondrion] ⇌ UMP [cytoplasm] + UTP [mitochondrion]. UTP/UMP antiport, no gene assigned.
- UMP [extracellular] ⇌ UMP [cytoplasm]. UMP transport, no gene assigned.
- UDP [cytoplasm] ⇌ UDP [mitochondrion]. UDP transport, no gene assigned.
- 3-(imidazol-4-yl)-2-oxopropyl phosphate [cytoplasm] ⇌ 3-(imidazol-4-yl)-2-oxopropyl phosphate [extracellular]. 3-(imidazol-4-yl)-2-oxopropyl phosphate transport, no gene assigned.
- D-erythro-1-(imidazol-4-yl)glycerol 3-phosphate [cytoplasm] ⇌ D-erythro-1-(imidazol-4-yl)glycerol 3-phosphate [extracellular]. D-erythro-1-(imidazol-4-yl)glycerol 3-phosphate transport, no gene assigned.
- 3'-phospho-5'-adenylyl sulfate [cytoplasm] ⇌ 3'-phospho-5'-adenylyl sulfate [mitochondrion]. 3'-phospho-5'-adenylyl sulfate transport, no gene assigned.
- 5'-adenylyl sulfate [cytoplasm] ⇌ 5'-adenylyl sulfate [mitochondrion]. 5'-adenylyl sulfate transport, no gene assigned.
- L-ornithine [cytoplasm] ⇌ L-ornithine [mitochondrion]. L-ornithine transport, no gene assigned.
- Phosphatidylethanolamine [extracellular] ⇌ Phosphatidylethanolamine [vacuole]. Phosphatidylethanolamine transport, no gene assigned.
- Phosphatidylserine [endoplasmic_reticulum] [endoplasmic_reticulum] ⇌ Phosphatidylserine [vacuole]. Phosphatidylserine transport, no gene assigned.
- NH3 [cytoplasm] ⇌ NH3 [peroxisome]. NH3 transport, no gene assigned.
- Ubiquinone [mitochondrion] + (S)-dihydroorotate [cytoplasm] → ubiquinol [mitochondrion] + orotate [cytoplasm]. dihydoorotic acid (ubiquinone-6) (EC 1.3.5.2), encoded by cluster_5614.
- oxygen [mitochondrion] + (S)-dihydroorotate [cytoplasm] → H2O2 [mitochondrion] + orotate [cytoplasm]. dihydoorotic acid dehydrogenase (EC 1.3.5.2), encoded by cluster_5614.
- GDP [mitochondrion] + GTP [cytoplasm] → GTP [mitochondrion] + GDP [cytoplasm]. GTP/GDP translocase, encoded by cluster_8237.
- (R)-mevalonate [extracellular] ⇌ (R)-mevalonate [cytoplasm]. (R)-mevalonate transport, no gene assigned.
- coenzyme A [lipid_particle] [lipid_particle] ⇌ CoA [cytoplasm]. coenzyme A transport, no gene assigned.
- nicotinate [extracellular] ⇌ nicotinate [cytoplasm]. nicotinate transport, no gene assigned.
- oxaloacetate [cytoplasm] → oxaloacetate [mitochondrion]. oxaloacetate transport, no gene assigned.
- (R)-pantothenate [extracellular] ⇌ (R)-pantothenate [cytoplasm]. (R)-pantothenate transport, no gene assigned.
- phosphate [extracellular] ⇌ phosphate [cytoplasm]. phosphate transport, no gene assigned.
- adenine [extracellular] → adenine [cytoplasm]. adenine transport, no gene assigned.
- phosphate [cytoplasm] → phosphate [mitochondrion]. phosphate transport, no gene assigned.
- putrescine [extracellular] ⇌ putrescine [cytoplasm]. putrescine transport, no gene assigned.
- pyruvate [extracellular] ⇌ pyruvate [cytoplasm]. pyruvate transport, no gene assigned.
- pyruvate [cytoplasm] → pyruvate [mitochondrion]. pyruvate transport, no gene assigned.
- S-adenosyl-L-methionine [extracellular] → S-adenosyl-L-methionine [cytoplasm]. S-adenosyl-L-methionine transport, no gene assigned.
- S-adenosyl-L-methionine [cytoplasm] ⇌ S-adenosyl-L-methionine [endoplasmic_reticulum] [endoplasmic_reticulum]. S-adenosyl-L-methionine transport, no gene assigned.
- spermidine [extracellular] ⇌ spermidine [cytoplasm]. spermidine transport, no gene assigned.
- spermine [extracellular] ⇌ spermine [cytoplasm]. spermine transport, no gene assigned.
- adenosine [extracellular] → adenosine [cytoplasm]. adenosine transport, no gene assigned.
- taurine [cytoplasm] ⇌ taurine [extracellular]. taurine transport, no gene assigned.
- thiamin [extracellular] → thiamin [cytoplasm]. thiamin transport, no gene assigned.
- uracil [extracellular] → uracil [cytoplasm]. uracil transport, no gene assigned.
- urea [extracellular] ⇌ urea [cytoplasm]. urea transport, no gene assigned.
- ADP [cytoplasm] + ATP [mitochondrion] ⇌ ATP [cytoplasm] + ADP [mitochondrion]. ADP/ATP transporter, no gene assigned.
- FMN [mitochondrion] + UTP [cytoplasm] + UMP [mitochondrion] → FMN [cytoplasm] + UMP [cytoplasm] + UTP [mitochondrion]. UTP transport, no gene assigned.
- FMN [extracellular] ⇌ FMN [cytoplasm]. FMN transport, no gene assigned.
- zymosterol [extracellular] ⇌ zymosterol [cytoplasm]. zymosterol transport, no gene assigned.
- alpha,alpha-Trehalose [cytoplasm] ⇌ alpha,alpha-Trehalose [extracellular]. alpha,alpha-Trehalose transport, no gene assigned.
- 1D-myo-inositol 1-phosphate [endoplasmic_reticulum] [endoplasmic_reticulum] ⇌ 1D-myo-inositol 1-phosphate [cytoplasm]. 1D-myo-inositol 1-phosphate transport, no gene assigned.
- 2-dehydropantoate [cytoplasm] ⇌ 2-dehydropantoate [mitochondrion]. 2-dehydropantoate transport, no gene assigned.
- 2-isopropylmalate [cytoplasm] ⇌ 2-isopropylmalate [extracellular]. 2-isopropylmalate transport, no gene assigned.
- 2-methylbutanol [cytoplasm] ⇌ 2-methylbutanol [extracellular]. 2-methylbutanol transport, no gene assigned.
- 2-methylbutanal [cytoplasm] ⇌ 2-methylbutanal [extracellular]. 2-methylbutanal transport, no gene assigned.
- isobutyraldehyde [cytoplasm] ⇌ isobutyraldehyde [extracellular]. isobutyraldehyde transport, no gene assigned.
- 2-oxobutanoate [cytoplasm] ⇌ 2-oxobutanoate [mitochondrion]. 2-oxobutanoate transport, no gene assigned.
- NH3 [extracellular] ⇌ NH3 [cytoplasm]. NH3 transport, no gene assigned.
- 2-phenylethanol [extracellular] ⇌ 2-phenylethanol [cytoplasm]. 2-phenylethanol transport, no gene assigned.
- (2S)-2-isopropyl-3-oxosuccinate [cytoplasm] ⇌ (2S)-2-isopropyl-3-oxosuccinate [mitochondrion]. (2S)-2-isopropyl-3-oxosuccinate transport, no gene assigned.
- 4-aminobenzoate [cytoplasm] ⇌ 4-aminobenzoate [extracellular]. 4-aminobenzoate transport, no gene assigned.
- 4-aminobenzoate [cytoplasm] ⇌ 4-aminobenzoate [mitochondrion]. 4-aminobenzoate transport, no gene assigned.
- 4-aminobutanal [cytoplasm] ⇌ 4-aminobutanal [mitochondrion]. 4-aminobutanal transport, no gene assigned.
- acetaldehyde [mitochondrion] ⇌ acetaldehyde [cytoplasm]. acetaldehyde transport, no gene assigned.
- acetaldehyde [extracellular] ⇌ acetaldehyde [cytoplasm]. acetaldehyde transport, no gene assigned.
- choline [extracellular] → choline [cytoplasm]. choline transport, no gene assigned.
- ATP [cytoplasm] ⇌ ATP [endoplasmic_reticulum] [endoplasmic_reticulum]. ATP transport, no gene assigned.
- citrate [extracellular] ⇌ citrate [cytoplasm]. citrate transport, no gene assigned.
- 2-oxoglutarate [cytoplasm] + citrate [mitochondrion] ⇌ 2-oxoglutarate [mitochondrion] + citrate [cytoplasm]. AKG transporter, mitochonrial, no gene assigned.
- 2-oxoglutarate [cytoplasm] + 2-Oxoadipate [mitochondrion] ⇌ 2-oxoglutarate [mitochondrion] + 2-Oxoadipate [cytoplasm]. 2-oxoadipate and 2-oxoglutarate transport, no gene assigned.
- citrate [cytoplasm] + (S)-malate [mitochondrion] ⇌ (S)-malate [cytoplasm] + citrate [mitochondrion]. citrate transport, no gene assigned.
- (S)-malate [extracellular] + 2-oxoglutarate [cytoplasm] ⇌ 2-oxoglutarate [extracellular] + (S)-malate [cytoplasm]. alpha-ketoglutarate/malate transporter, no gene assigned.
- 2-oxoglutarate [extracellular] ⇌ 2-oxoglutarate [cytoplasm]. 2-oxoglutarate transport, no gene assigned.
- (S)-malate [extracellular] ⇌ (S)-malate [cytoplasm]. (S)-malate transport, no gene assigned.
- phosphate [mitochondrion] + (S)-malate [cytoplasm] → phosphate [cytoplasm] + (S)-malate [mitochondrion]. malate transport, no gene assigned.
- citrate [cytoplasm] + isocitrate [mitochondrion] ⇌ citrate [mitochondrion] + isocitrate [cytoplasm]. citrate transport, no gene assigned.
- isocitrate [extracellular] ⇌ isocitrate [cytoplasm]. isocitrate transport, no gene assigned.
- TMP [extracellular] ⇌ TMP [cytoplasm]. TMP transport, no gene assigned.
- CO2 [cytoplasm] ⇌ CO2 [mitochondrion]. CO2 transport, no gene assigned.
- CO2 [cytoplasm] ⇌ CO2 [extracellular]. CO2 transport, no gene assigned.
- CoA [cytoplasm] ⇌ coenzyme A [endoplasmic_reticulum] [endoplasmic_reticulum]. coenzyme A transport, no gene assigned.
- CoA [peroxisome] ⇌ CoA [cytoplasm]. coenzyme A transport, no gene assigned.
- D-arabinose [extracellular] ⇌ D-arabinose [cytoplasm]. D-arabinose transport, no gene assigned.
- D-Sorbitol [extracellular] ⇌ D-Sorbitol [cytoplasm]. D-Sorbitol transport, no gene assigned.
- D-xylose [extracellular] ⇌ D-xylose [cytoplasm]. D-xylose transport, no gene assigned.
- 7,8-dihydroneopterin [cytoplasm] ⇌ 7,8-dihydroneopterin [mitochondrion]. 7,8-dihydroneopterin transport, no gene assigned.
- 7,8-dihydropteroate [cytoplasm] ⇌ 7,8-dihydropteroate [mitochondrion]. 7,8-dihydropteroate transport, no gene assigned.
- Glycerone phosphate [mitochondrion] ⇌ Glycerone phosphate [cytoplasm]. Glycerone phosphate transport, no gene assigned.
- Glycerone phosphate [cytoplasm] ⇌ Glycerone phosphate [endoplasmic_reticulum] [endoplasmic_reticulum]. Glycerone phosphate transport, no gene assigned.
- Glycerone phosphate [extracellular] ⇌ Glycerone phosphate [cytoplasm]. Glycerone phosphate transport, no gene assigned.
- ergosterol [endoplasmic_reticulum] [endoplasmic_reticulum] ⇌ ergosterol [cytoplasm]. ergosterol transport, no gene assigned.
- ergosterol [cytoplasm] ⇌ ergosterol [lipid_particle] [lipid_particle]. ergosterol transport, no gene assigned.
- ergosterol [extracellular] ⇌ ergosterol [cytoplasm]. ergosterol transport, no gene assigned.
- ethanol [cytoplasm] ⇌ ethanol [extracellular]. ethanol transport, no gene assigned.
- 2-trans,6-trans-farnesyl diphosphate [cytoplasm] ⇌ 2-trans,6-trans-farnesyl diphosphate [mitochondrion]. 2-trans,6-trans-farnesyl diphosphate transport, no gene assigned.
- myristate [extracellular] ⇌ myristate [cytoplasm]. myristate transport, no gene assigned.
- CTP [cytoplasm] + CMP [mitochondrion] → CMP [cytoplasm] + CTP [mitochondrion]. CTP transport, no gene assigned.
- formate [extracellular] ⇌ formate [cytoplasm]. formate transport, no gene assigned.
- fumarate [extracellular] ⇌ fumarate [cytoplasm]. fumarate transport, no gene assigned.
- glycolaldehyde [extracellular] ⇌ glycolaldehyde [cytoplasm]. glycolaldehyde transport, no gene assigned.
- glycolaldehyde [cytoplasm] ⇌ glycolaldehyde [mitochondrion]. glycolaldehyde transport, no gene assigned.
- cytidine [extracellular] → cytidine [cytoplasm]. cytidine transport, no gene assigned.
- glyoxylate [cytoplasm] ⇌ glyoxylate [peroxisome]. glyoxylate transport, no gene assigned.
- guanosine [extracellular] → guanosine [cytoplasm]. guanosine transport, no gene assigned.
- palmitate [extracellular] ⇌ palmitate [cytoplasm]. palmitate transport, no gene assigned.
- palmitate [mitochondrion] ⇌ palmitate [cytoplasm]. palmitate transport, no gene assigned.
- palmitoleate [extracellular] ⇌ palmitoleate [cytoplasm]. palmitoleate transport, no gene assigned.
- palmitoleate [cytoplasm] ⇌ palmitoleate [lipid_particle] [lipid_particle]. palmitoleate transport, no gene assigned.
- cytosine [extracellular] → cytosine [cytoplasm]. cytosine transport, no gene assigned.
- (S)-3-hydroxy-3-methylglutaryl-CoA [cytoplasm] ⇌ (S)-3-hydroxy-3-methylglutaryl-CoA [mitochondrion]. (S)-3-hydroxy-3-methylglutaryl-CoA transport, no gene assigned.
- hypoxanthine [extracellular] ⇌ hypoxanthine [cytoplasm]. hypoxanthine transport, no gene assigned.
- indol-3-ylacetaldehyde [cytoplasm] ⇌ indol-3-ylacetaldehyde [extracellular]. indol-3-ylacetaldehyde transport, no gene assigned.
- inosine [extracellular] → inosine [cytoplasm]. inosine transport, no gene assigned.
- D-fructose [extracellular] → D-fructose [cytoplasm]. D-fructose transport, no gene assigned.
- isobutanol [cytoplasm] ⇌ isobutanol [extracellular]. isobutanol transport, no gene assigned.
- L-arabinitol [extracellular] ⇌ L-arabinitol [cytoplasm]. L-arabinitol transport, no gene assigned.
- L-arabinose [extracellular] ⇌ L-arabinose [cytoplasm]. L-arabinose transport, no gene assigned.
- erythro-4-hydroxy-L-glutamic acid [cytoplasm] ⇌ erythro-4-hydroxy-L-glutamic acid [mitochondrion]. erythro-4-hydroxy-L-glutamic acid transport, no gene assigned.
- D-galactose [extracellular] → D-galactose [cytoplasm]. D-galactose transport, no gene assigned.
- L-homoserine [extracellular] ⇌ L-homoserine [cytoplasm]. L-homoserine transport, no gene assigned.
- L-isoleucine [mitochondrion] → L-isoleucine [cytoplasm]. L-isoleucine transport, no gene assigned.
- L-isoleucine [extracellular] ⇌ L-isoleucine [cytoplasm]. L-isoleucine transport, no gene assigned.
- L-sorbose [extracellular] ⇌ L-sorbose [cytoplasm]. L-sorbose transport, no gene assigned.
- L-methionine [mitochondrion] → L-methionine [cytoplasm]. L-methionine transport, no gene assigned.
- L-methionine [extracellular] ⇌ L-methionine [cytoplasm]. L-methionine transport, no gene assigned.
- (R)-lactate [extracellular] ⇌ (R)-lactate [cytoplasm]. (R)-lactate transport, no gene assigned.
- (R)-lactate [cytoplasm] → (R)-lactate [mitochondrion]. (R)-lactate transport, no gene assigned.
- NADP(+) [cytoplasm] ⇌ NADP(+) [endoplasmic_reticulum] [endoplasmic_reticulum]. NADP(+) transport, no gene assigned.
- NADPH [cytoplasm] ⇌ NADPH [endoplasmic_reticulum] [endoplasmic_reticulum]. NADPH transport, no gene assigned.
- NH3 [cytoplasm] ⇌ NH3 [mitochondrion]. NH3 transport, no gene assigned.
- NMN [extracellular] → NMN [cytoplasm]. NMN transport, no gene assigned.
- oxygen [cytoplasm] ⇌ oxygen [endoplasmic_reticulum] [endoplasmic_reticulum]. oxygen transport, no gene assigned.
- oxygen [cytoplasm] ⇌ oxygen [mitochondrion]. oxygen transport, no gene assigned.
- oxygen [extracellular] ⇌ oxygen [cytoplasm]. oxygen transport, no gene assigned.
- oxygen [cytoplasm] ⇌ oxygen [peroxisome]. oxygen transport, no gene assigned.
- 1-phosphatidyl-1D-myo-inositol [cytoplasm] ⇌ 1-phosphatidyl-1D-myo-inositol [endoplasmic_reticulum] [endoplasmic_reticulum]. 1-phosphatidyl-1D-myo-inositol transport, no gene assigned.
- 1-phosphatidyl-1D-myo-inositol [golgi] ⇌ 1-phosphatidyl-1D-myo-inositol [endoplasmic_reticulum] [endoplasmic_reticulum]. 1-phosphatidyl-1D-myo-inositol transport, no gene assigned.
- stearate [extracellular] ⇌ stearate [cytoplasm]. stearate transport, no gene assigned.
- oxaloacetate [cytoplasm] ⇌ oxaloacetate [extracellular]. oxaloacetate transport, no gene assigned.
- palmitoyl-CoA [cytoplasm] ⇌ palmitoyl-CoA [endoplasmic_reticulum] [endoplasmic_reticulum]. palmitoyl-CoA transport, no gene assigned.
- pantetheine 4'-phosphate [cytoplasm] ⇌ pantetheine 4'-phosphate [mitochondrion]. pantetheine 4'-phosphate transport, no gene assigned.
- phenylacetaldehyde [cytoplasm] ⇌ phenylacetaldehyde [extracellular]. phenylacetaldehyde transport, no gene assigned.
- D-Mannose [extracellular] → D-Mannose [cytoplasm]. D-Mannose transport, no gene assigned.
- protoporphyrinogen [cytoplasm] ⇌ protoporphyrinogen [mitochondrion]. protoporphyrinogen transport, no gene assigned.
- diphosphate [cytoplasm] ⇌ diphosphate [mitochondrion]. diphosphate transport, no gene assigned.
- riboflavin [extracellular] → riboflavin [cytoplasm]. riboflavin transport, no gene assigned.
- riboflavin [cytoplasm] → riboflavin [mitochondrion]. riboflavin transport, no gene assigned.
- D-ribose [extracellular] → D-ribose [cytoplasm]. D-ribose transport, no gene assigned.
- episterol [extracellular] ⇌ episterol [cytoplasm]. episterol transport, no gene assigned.
- episterol [cytoplasm] ⇌ episterol [endoplasmic_reticulum] [endoplasmic_reticulum]. episterol transport, no gene assigned.
- episterol [endoplasmic_reticulum] [endoplasmic_reticulum] ⇌ episterol [lipid_particle] [lipid_particle]. episterol transport, no gene assigned.
- squalene [cytoplasm] ⇌ squalene [endoplasmic_reticulum] [endoplasmic_reticulum]. squalene transport, no gene assigned.
- (S)-2,3-epoxysqualene [endoplasmic_reticulum] [endoplasmic_reticulum] ⇌ (S)-2,3-epoxysqualene [cytoplasm]. (S)-2,3-epoxysqualene transport, no gene assigned.
- succinate [extracellular] ⇌ succinate [cytoplasm]. succinate transport, no gene assigned.
- phosphate [mitochondrion] + succinate [cytoplasm] → phosphate [cytoplasm] + succinate [mitochondrion]. succinate transport, no gene assigned.
- succinate [cytoplasm] + fumarate [mitochondrion] → succinate [mitochondrion] + fumarate [cytoplasm]. succinate-fumarate transport, no gene assigned.
- xanthine [extracellular] ⇌ xanthine [cytoplasm]. xanthine transport, no gene assigned.
- xylitol [extracellular] ⇌ xylitol [cytoplasm]. xylitol transport, no gene assigned.
- 4,4-dimethylcholesta-8,14,24-trienol[c] [extracellular] ⇌ 4,4-dimethylcholesta-8,14,24-trienol[c] [cytoplasm]. 4,4-dimethylcholesta-8,14,24-trienol[c] transport, no gene assigned.
- ergosta-5,7,22,24(28)-tetraen-3beta-ol [extracellular] ⇌ ergosta-5,7,22,24(28)-tetraen-3beta-ol [cytoplasm]. ergosta-5,7,22,24(28)-tetraen-3beta-ol transport, no gene assigned.
- ergosta-5,7,22,24(28)-tetraen-3beta-ol [cytoplasm] ⇌ ergosta-5,7,22,24(28)-tetraen-3beta-ol [endoplasmic_reticulum] [endoplasmic_reticulum]. ergosta-5,7,22,24(28)-tetraen-3beta-ol transport, no gene assigned.
- hexanoate [extracellular] ⇌ hexanoate [cytoplasm]. hexanoate transport, no gene assigned.
- (9Z)-Octadecenoic acid [extracellular] ⇌ (9Z)-Octadecenoic acid [cytoplasm]. (9Z)-Octadecenoic acid transport, no gene assigned.
- (9Z)-Octadecenoic acid [cytoplasm] ⇌ (9Z)-Octadecenoic acid [lipid_particle] [lipid_particle]. (9Z)-Octadecenoic acid transport, no gene assigned.
- ethanolamine [extracellular] ⇌ ethanolamine [cytoplasm]. ethanolamine transport, no gene assigned.
- malonyl-CoA [cytoplasm] ⇌ malonyl-CoA [endoplasmic_reticulum] [endoplasmic_reticulum]. malonyl-CoA transport, no gene assigned.
- malonyl-CoA [mitochondrion] ⇌ malonyl-CoA [endoplasmic_reticulum] [endoplasmic_reticulum]. malonyl-CoA transport, no gene assigned.
- palmitoleoyl-CoA [cytoplasm] ⇌ palmitoleoyl-CoA [endoplasmic_reticulum] [endoplasmic_reticulum]. palmitoleoyl-CoA transport, no gene assigned.
- stearoyl-CoA [cytoplasm] ⇌ stearoyl-CoA [endoplasmic_reticulum] [endoplasmic_reticulum]. stearoyl-CoA transport, no gene assigned.
- oleoyl-CoA [cytoplasm] ⇌ oleoyl-CoA [endoplasmic_reticulum] [endoplasmic_reticulum]. oleoyl-CoA transport, no gene assigned.
- H2O [cytoplasm] ⇌ H2O [endoplasmic_reticulum] [endoplasmic_reticulum]. H2O transport, no gene assigned.
- fecosterol [extracellular] ⇌ fecosterol [cytoplasm]. fecosterol transport, no gene assigned.
- NADH [cytoplasm] ⇌ NADH [endoplasmic_reticulum] [endoplasmic_reticulum]. NADH transport, no gene assigned.
- diphosphate [cytoplasm] ⇌ diphosphate [endoplasmic_reticulum] [endoplasmic_reticulum]. diphosphate transport, no gene assigned.
- phosphate [cytoplasm] ⇌ phosphate [endoplasmic_reticulum] [endoplasmic_reticulum]. phosphate transport, no gene assigned.
- CTP [cytoplasm] ⇌ CTP [endoplasmic_reticulum] [endoplasmic_reticulum]. CTP transport, no gene assigned.
- CDP [cytoplasm] ⇌ CDP [endoplasmic_reticulum] [endoplasmic_reticulum]. CDP transport, no gene assigned.
- CMP [cytoplasm] ⇌ CMP [endoplasmic_reticulum] [endoplasmic_reticulum]. CMP transport, no gene assigned.
- CDP-ethanolamine [cytoplasm] ⇌ CDP-ethanolamine [endoplasmic_reticulum] [endoplasmic_reticulum]. CDP-ethanolamine transport, no gene assigned.
- CDP-choline [cytoplasm] ⇌ CDP-choline [endoplasmic_reticulum] [endoplasmic_reticulum]. CDP-choline transport, no gene assigned.
- AMP [cytoplasm] ⇌ AMP [endoplasmic_reticulum] [endoplasmic_reticulum]. AMP transport, no gene assigned.
- S-adenosyl-L-homocysteine [cytoplasm] ⇌ S-adenosyl-L-homocysteine [endoplasmic_reticulum] [endoplasmic_reticulum]. S-adenosyl-L-homocysteine transport, no gene assigned.
- sn-glycero-3-phosphocholine [endoplasmic_reticulum] [endoplasmic_reticulum] ⇌ sn-glycero-3-phosphocholine [cytoplasm]. sn-glycero-3-phosphocholine transport, no gene assigned.
- sn-glycero-3-phosphocholine [extracellular] ⇌ sn-glycero-3-phosphocholine [cytoplasm]. sn-glycero-3-phosphocholine transport, no gene assigned.
- D-glucose [extracellular] → D-glucose [cytoplasm]. D-glucose transport, no gene assigned.
- phosphatidate [mitochondrion] ⇌ phosphatidate [endoplasmic_reticulum] [endoplasmic_reticulum]. phosphatidate transport, no gene assigned.
- phosphatidate [cytoplasm] ⇌ phosphatidate [endoplasmic_reticulum] [endoplasmic_reticulum]. phosphatidate transport, no gene assigned.
- cardiolipin [mitochondrion] → cardiolipin [cytoplasm]. cardiolipin transport, no gene assigned.
- 5,7,24(28)-ergostatrienol [endoplasmic_reticulum] [endoplasmic_reticulum] ⇌ 5,7,24(28)-ergostatrienol [cytoplasm]. 5,7,24(28)-ergostatrienol transport, no gene assigned.
- oleoyl-CoA [cytoplasm] ⇌ oleoyl-CoA [lipid_particle] [lipid_particle]. oleoyl-CoA transport, no gene assigned.
- glutathione [extracellular] → glutathione [cytoplasm]. glutathione transport, no gene assigned.
- H2O [cytoplasm] ⇌ H2O [lipid_particle] [lipid_particle]. H2O transport, no gene assigned.
- CO2 [cytoplasm] ⇌ CO2 [vacuole]. CO2 transport, no gene assigned.
- H2O [cytoplasm] ⇌ H2O [mitochondrion]. H2O transport, no gene assigned.
- palmitoleoyl-CoA [cytoplasm] ⇌ palmitoleoyl-CoA [mitochondrion]. palmitoleoyl-CoA transport, no gene assigned.
- CoA [mitochondrion] ⇌ CoA [cytoplasm]. coenzyme A transport, no gene assigned.
- glycerol [extracellular] ⇌ glycerol [cytoplasm]. glycerol transport, no gene assigned.
- fecosterol [endoplasmic_reticulum] [endoplasmic_reticulum] ⇌ fecosterol [lipid_particle] [lipid_particle]. fecosterol transport, no gene assigned.
- lanosterol [endoplasmic_reticulum] [endoplasmic_reticulum] ⇌ lanosterol [lipid_particle] [lipid_particle]. lanosterol transport, no gene assigned.
- zymosterol [endoplasmic_reticulum] [endoplasmic_reticulum] ⇌ zymosterol [lipid_particle] [lipid_particle]. zymosterol transport, no gene assigned.
- ergosteryl palmitoleate [endoplasmic_reticulum] [endoplasmic_reticulum] ⇌ ergosteryl palmitoleate [lipid_particle] [lipid_particle]. ergosteryl palmitoleate transport, no gene assigned.
- ergosteryl oleate [endoplasmic_reticulum] [endoplasmic_reticulum] ⇌ ergosteryl oleate [lipid_particle] [lipid_particle]. ergosteryl oleate transport, no gene assigned.
- episteryl palmitoleate [endoplasmic_reticulum] [endoplasmic_reticulum] ⇌ episteryl palmitoleate [lipid_particle] [lipid_particle]. episteryl palmitoleate transport, no gene assigned.
- episteryl oleate [endoplasmic_reticulum] [endoplasmic_reticulum] ⇌ episteryl oleate [lipid_particle] [lipid_particle]. episteryl oleate transport, no gene assigned.
- fecosteryl palmitoleate [endoplasmic_reticulum] [endoplasmic_reticulum] ⇌ fecosteryl palmitoleate [lipid_particle] [lipid_particle]. fecosteryl palmitoleate transport, no gene assigned.